One subsystem of AGORA2 Clostridium phoceensis DSM 100334, a genome-scale metabolic model of Clostridium phoceensis DSM 100334, version 2.01: 3 reactions and 2 genes.

1. Guanine Phosphoribosyltransferase, EC 2.4.2.22, 2.4.2.7, 2.4.2.8
   Guanine + 5-Phospho-alpha-D-ribose 1-diphosphate → GMP + Diphosphate  (cytosol)
   Genes: BN1969_RS17485

2. Hypoxanthine Phosphoribosyltransferase (Hypoxanthine), EC 2.4.2.8
   Hypoxanthine + 5-Phospho-alpha-D-ribose 1-diphosphate → IMP + Diphosphate  (cytosol)
   Genes: BN1969_RS17485

3. uracil phosphoribosyltransferase, EC 2.4.2.9
   5-Phospho-alpha-D-ribose 1-diphosphate + uracil → Diphosphate + UMP  (cytosol)
   Genes: BN1969_RS08255

Subsystem: Nucleotide salvage pathway